Photosynthesis > photophosphorylation > photosystem II > assembly > assembly factor (Psb29)
Micromonas commoda, MapMan bin assignment (PLAZA 5.0)

Identifier: 1.1.1.3.10
Parent bin: Photosynthesis > photophosphorylation > photosystem II > assembly

Genes assigned to this bin (1):
- MCO07G428
